AGORA2 Streptococcus parasanguinis ERR2221175: Cell wall biosynthesis
Organism: Streptococcus parasanguinis ERR2221175
48 reactions and 21 genes.

reaction | equation | compartment | EC | gene rule | PMID
CDP-glycerol polyglycerophosphate glycerophosphotransferase | N-Acetyl-beta-D-mannosaminyl-1,4-N-acetyl-D- glucosaminyldiphosphoundecaprenol + 45 CDPglycerol <=> 45 CMP + 45 proton + Prenol-45n teichoic acid | cytosol | - | - | -
D-alanine-polyphosphoribitol ligase | 45 D-alanine + 45 ATP + Prenol-45n teichoic acid => 45 AMP + 45 Water + 45 Diphosphate + Prenol-45n teichoic acid-alanine substituted | cytosol | - | ERR2221175.contigs.RAST.CDS.1238 and ERR2221175.contigs.RAST.CDS.1239 and ERR2221175.contigs.RAST.CDS.1237 and ERR2221175.contigs.RAST.CDS.1240 | -
Teichoic acid D-alanine substituted export | Peptidoglycan polymer (n-1 subunits) + Prenol-45n teichoic acid-alanine substituted <=> glycerol teichoic acid (n=45), linked, D-ala substituted + Undecaprenyl phosphate | cytosol | - | - | -
UDP-N-acetylglucosamine:undecaprenylphosphate N-acetylglucosamine -1-phosphate transferase | UDP-N-acetyl-alpha-D-glucosamine(2-) + Undecaprenyl phosphate => UMP + Undecaprenyl diphospho N-acetyl-glucosamine | cytosol | 2.7.8.33 | ERR2221175.contigs.RAST.CDS.623 | -
Minor teichoic acid synthesis (n=30) | Water + 30 UDP-N-acetyl-D-galactosamine(2-) + 30 UDPglucose <=> minor teichoic acid (acetylgalactosamine glucose phosphate, n=30) + 30 UDP + 30 UMP | cytosol | - | - | -
phospho-N-acetylmuramoyl-pentapeptide-transferase (gamma-glutamate) | UDP-N-acetylmuramoyl-L-alanyl-gamma-D-glutamyl-L-lysyl-D-alanyl-D-alanine + Undecaprenyl phosphate => Undecaprenyl-diphospho-N-acetylmuramoyl-L-alanyl-gamma-D-glutamyl-L-lysyl-D-alanyl-D-alanine + UMP | cytosol | 2.7.8.13 | ERR2221175.contigs.RAST.CDS.799 | -
UDP-N-acetylglucosamine-N-acetylmuramyl-(pentapeptide)pyrophosphoryl-undecaprenol N-acetylglucosamine transferase | Undecaprenyl-diphospho-N-acetylmuramoyl-L-alanyl-gamma-D-glutamyl-L-lysyl-D-alanyl-D-alanine + UDP-N-acetyl-alpha-D-glucosamine(2-) => proton + Undecaprenyl-diphospho-N-acetylmuramoyl-(N-acetylglucosamine)-L-alanyl-gamma-D-glutamyl-L-lysyl-D-alanyl-D-alanine + UDP | cytosol | 2.4.1.227 | ERR2221175.contigs.RAST.CDS.227 | -
glutamine synthetase (uaaGgla) | ATP + Ammonium + Undecaprenyl-diphospho-N-acetylmuramoyl-(N-acetylglucosamine)-L-alanyl-gamma-D-glutamyl-L-lysyl-D-alanyl-D-alanine => ADP + proton + hydrogenphosphate + Undecaprenyl-diphospho-N-acetylmuramoyl-(N-acetylglucosamine)-L-alanyl-D-isoglutaminyl-L-lysyl-D-alanyl-D-alanine | cytosol | 6.3.1.2 | ERR2221175.contigs.RAST.CDS.1900 | -
phospho-N-acetylmuramoyl-pentapeptide-transferase (meso-2,6-diaminopimelate) | Undecaprenyl phosphate + UDP-N-acetylmuramoyl-L-alanyl-D-glutamyl-meso-2,6-diaminopimeloyl-D-alanyl-D-alanine => Undecaprenyl-diphospho-N-acetylmuramoyl-L-alanyl-D-glutamyl-meso-2,6-diaminopimeloyl-D-alanyl-D-alanine + UMP | cytosol | 2.7.8.13 | ERR2221175.contigs.RAST.CDS.799 | -
UDP-N-acetylglucosamine-N-acetylmuramyl-(pentapeptide)pyrophosphoryl-undecaprenol N-acetylglucosamine transferase | UDP-N-acetyl-alpha-D-glucosamine(2-) + Undecaprenyl-diphospho-N-acetylmuramoyl-L-alanyl-D-glutamyl-meso-2,6-diaminopimeloyl-D-alanyl-D-alanine => proton + Undecaprenyl-diphospho-N-acetylmuramoyl-(N-acetylglucosamine)-L-ala-D-glu-meso-2,6-diaminopimeloyl-D-ala-D-ala + UDP | cytosol | 2.4.1.227 | ERR2221175.contigs.RAST.CDS.227 | -
glutamine synthetase (uaagmda) | ATP + Ammonium + Undecaprenyl-diphospho-N-acetylmuramoyl-(N-acetylglucosamine)-L-ala-D-glu-meso-2,6-diaminopimeloyl-D-ala-D-ala => ADP + proton + hydrogenphosphate + Undecaprenyl-diphospho-N-acetylmuramoyl-(N-acetylglucosamine)-L-alanyl-D-glutaminyl-meso-2,6-diaminopimeloyl-D-alanyl-D-alanine | cytosol | 6.3.1.2 | ERR2221175.contigs.RAST.CDS.1900 | -
Peptidoglycan subunit synthesis | Peptidoglycan polymer (n-1 subunits) + proton + Undecaprenyl-diphospho-N-acetylmuramoyl-(N-acetylglucosamine)-L-ala-D-glu-meso-2,6-diaminopimeloyl-D-ala-D-ala => Peptidoglycan polymer (n subunits) + Carbon dioxide + Undecaprenyl diphosphate | cytosol | - | ERR2221175.contigs.RAST.CDS.733 or ERR2221175.contigs.RAST.CDS.789 or ERR2221175.contigs.RAST.CDS.61 | -
undecaprenyl-diphosphatase | Water + Undecaprenyl diphosphate => proton + hydrogenphosphate + Undecaprenyl phosphate | cytosol | 3.6.1.27 | ERR2221175.contigs.RAST.CDS.625 | -
Teichoic acid glucose substituted export | Peptidoglycan polymer (n-1 subunits) + Prenol-45n teichoic acid-glucose substituted <=> glycerol teichoic acid (n=45), linked, glucose substituted + Undecaprenyl phosphate | cytosol | - | - | -
Teichoic acid unsubstituted export | Peptidoglycan polymer (n-1 subunits) + Prenol-45n teichoic acid <=> glycerol teichoic acid (n=45), linked, unsubstituted + Undecaprenyl phosphate | cytosol | - | - | -
Polyglycerol-phosphate alpha-glucosyltransferase | Prenol-45n teichoic acid + 45 UDPglucose <=> 45 proton + Prenol-45n teichoic acid-glucose substituted + 45 UDP | cytosol | - | - | -
glucosamine-1-phosphate N-acetyltransferase | Acetyl-CoA + D-Glucosamine 1-phosphate => N-Acetyl-D-glucosamine 1-phosphate + Coenzyme A + proton | cytosol | 2.3.1.157 | ERR2221175.contigs.RAST.CDS.1777 and ERR2221175.contigs.RAST.CDS.1777 | -
glutamine synthetase (uaaAgld) | ATP + Ammonium + Undecaprenyl-diphospho-N-acetylmuramoyl-(N-acetylglucosamine)-L-alanyl-D-glutamyl-L-lysyl-D-alanyl-D-alanine => ADP + proton + hydrogenphosphate + Undecaprenyl-diphospho-N-acetylmuramoyl-(N-acetylglucosamine)-L-alanyl-D-glutaminyl-L-lysyl-D-alanyl-D-alanine | cytosol | 6.3.1.2 | ERR2221175.contigs.RAST.CDS.1900 | -
Hexadecanoyl(palmitoyl)-glycerol-3-phosphate O-acyltransferase | Glycerol 3-phosphate + fa6coa,Iso-C16:0 CoA Isohexadecanoyl-CoA <=> 1-hexadecanoyl-sn-glycerol 3-phosphate + Coenzyme A | cytosol | - | ERR2221175.contigs.RAST.CDS.1082 and ERR2221175.contigs.RAST.CDS.490 | -
phosphoglucosamine mutase | D-Glucosamine 1-phosphate <=> D-Glucosamine 6-phosphate | cytosol | 5.4.2.10 | ERR2221175.contigs.RAST.CDS.1491 | -
Stearoyl-glycerol-3-phosphate O-acyltransferase | Glycerol 3-phosphate + Stearoyl-CoA (n-C18:0CoA) => 1-octadecanoyl-sn-glycerol 3-phosphate + Coenzyme A | cytosol | - | ERR2221175.contigs.RAST.CDS.1082 and ERR2221175.contigs.RAST.CDS.490 | -
Tetradecanoyl-CoA(myristoyl)-glycerol-3-phosphate O-acyltransferase | Glycerol 3-phosphate + Tetradecanoyl-CoA (n-C14:0CoA) <=> 1-tetradecanoyl-sn-glycerol 3-phosphate + Coenzyme A | cytosol | - | ERR2221175.contigs.RAST.CDS.490 and ERR2221175.contigs.RAST.CDS.1082 | -
DTDP-4-Dehydrorhamnose 3, 5-Epimerase | dTDP-4-dehydro-6-deoxy-alpha-D-glucose(2-) => dTDP-4-dehydro-6-deoxy-L-mannose(2-) | cytosol | 5.1.3.13 | ERR2221175.contigs.RAST.CDS.1824 | -
Myristoyl-lipoteichoic acid synthesis n=24 unlinked D-alanine substituted | 24 D-alanine + 24 ATP + Myristoyllipoteichoic acid (n=24), linked, unsubstituted => 24 AMP + 24 Water + Myristoyllipoteichoic acid (n=24), linked, D-alanine substituted + 24 Diphosphate | cytosol | - | ERR2221175.contigs.RAST.CDS.1237 | -
Palmitoyl-lipoteichoic acid synthesis n=24 unlinked D-alanine substituted | 24 D-alanine + 24 ATP + Palmitoyllipoteichoic acid (n=24), linked, unsubstituted => 24 AMP + 24 Water + Palmitoyllipoteichoic acid (n=24), linked, D-alanine substituted + 24 Diphosphate | cytosol | - | ERR2221175.contigs.RAST.CDS.1237 | -
Stearoyl-lipoteichoic acid synthesis n=24 unlinked D-alanine substituted | 24 D-alanine + 24 ATP + Stearoyllipoteichoic acid (n=24), linked, unsubstituted => 24 AMP + 24 Water + 24 Diphosphate + Stearoyllipoteichoic acid (n=24), linked, D-alanine substituted | cytosol | - | ERR2221175.contigs.RAST.CDS.1237 | -
Anteisopentadecanoyl-lipoteichoic acid synthesis n=24 unlinked D-alanine substituted | Anteisopentadecanoyllipoteichoic acid (n=24), linked, unsubstituted + 24 D-alanine + 24 ATP => Anteisopentadecanoyllipoteichoic acid (n=24), linked, D-alanine substituted + 24 AMP + 24 Water + 24 Diphosphate | cytosol | - | ERR2221175.contigs.RAST.CDS.1237 | -
Anteisoheptadecanoyl-lipoteichoic acid synthesis n=24 unlinked D-alanine substituted | Anteisoheptadecanoyllipoteichoic acid (n=24), linked, unsubstituted + 24 D-alanine + 24 ATP => Anteisoheptadecanoyllipoteichoic acid (n=24), linked, D-alanine substituted + 24 AMP + 24 Water + 24 Diphosphate | cytosol | - | ERR2221175.contigs.RAST.CDS.1237 | -
Isotetradecanoyl-lipoteichoic acid synthesis n=24 unlinked D-alanine substituted | 24 D-alanine + 24 ATP + Isotetradecanoyllipoteichoic acid (n=24), linked, unsubstituted => 24 AMP + 24 Water + Isotetradecanoyllipoteichoic acid (n=24), linked, D-alanine substituted + 24 Diphosphate | cytosol | - | ERR2221175.contigs.RAST.CDS.1237 | -
Isopentadecanoyl-lipoteichoic acid synthesis n=24 unlinked D-alanine substituted | 24 D-alanine + 24 ATP + Isopentadecanoyllipoteichoic acid (n=24), linked, unsubstituted => 24 AMP + 24 Water + Isopentadecanoyllipoteichoic acid (n=24), linked, D-alanine substituted + 24 Diphosphate | cytosol | - | ERR2221175.contigs.RAST.CDS.1237 | -
Isohexadecanoyl-lipoteichoic acid synthesis n=24 unlinked D-alanine substituted | 24 D-alanine + 24 ATP + Isohexadecanoyllipoteichoic acid (n=24), linked, unsubstituted => 24 AMP + 24 Water + Isohexadecanoyllipoteichoic acid (n=24), linked, D-alanine substituted + 24 Diphosphate | cytosol | - | ERR2221175.contigs.RAST.CDS.1237 | -
Isoheptadecanoyl-lipoteichoic acid synthesis n=24 unlinked D-alanine substituted | 24 D-alanine + 24 ATP + Isoheptadecanoyllipoteichoic acid (n=24), linked, unsubstituted => 24 AMP + 24 Water + Isoheptadecanoyllipoteichoic acid (n=24), linked, D-alanine substituted + 24 Diphosphate | cytosol | - | ERR2221175.contigs.RAST.CDS.1237 | -
myristoyl-lipoteichoic acid synthesis (n=24), linked, N-acetylglucosamine substituted | Myristoyllipoteichoic acid (n=24), linked, unsubstituted + 24 UDP-N-acetyl-alpha-D-glucosamine(2-) <=> 24 proton + Myristoyllipoteichoic acid (n=24), linked, N-acetyl-D-glucosamine + 24 UDP | cytosol | 2.7.8.- | ERR2221175.contigs.RAST.CDS.623 | -
palmitoyl-lipoteichoic acid synthesis (n=24), linked, N-acetylglucosamine substituted | Palmitoyllipoteichoic acid (n=24), linked, unsubstituted + 24 UDP-N-acetyl-alpha-D-glucosamine(2-) <=> 24 proton + Palmitoyllipoteichoic acid (n=24), linked, N-acetyl-D-glucosamine + 24 UDP | cytosol | 2.7.8.- | ERR2221175.contigs.RAST.CDS.623 | -
stearoyl-lipoteichoic acid synthesis (n=24), linked, N-acetylglucosamine substituted | Stearoyllipoteichoic acid (n=24), linked, unsubstituted + 24 UDP-N-acetyl-alpha-D-glucosamine(2-) <=> 24 proton + Stearoyllipoteichoic acid (n=24), linked, N-acetyl-D-glucosamine + 24 UDP | cytosol | 2.7.8.- | ERR2221175.contigs.RAST.CDS.623 | -
anteisopentadecanoyl-lipoteichoic acid synthesis (n=24), linked, N-acetylglucosamine substituted | Anteisopentadecanoyllipoteichoic acid (n=24), linked, unsubstituted + 24 UDP-N-acetyl-alpha-D-glucosamine(2-) <=> Anteisopentadecanoyllipoteichoic acid (n=24), linked, N-acetyl-D-glucosamine + 24 proton + 24 UDP | cytosol | 2.7.8.- | ERR2221175.contigs.RAST.CDS.623 | -
anteisoheptadecanoyl-lipoteichoic acid synthesis (n=24), linked, N-acetylglucosamine substituted | Anteisoheptadecanoyllipoteichoic acid (n=24), linked, unsubstituted + 24 UDP-N-acetyl-alpha-D-glucosamine(2-) <=> Anteisoheptadecanoyllipoteichoic acid (n=24), linked, N-acetyl-D-glucosamine + 24 proton + 24 UDP | cytosol | 2.7.8.- | ERR2221175.contigs.RAST.CDS.623 | -
isotetradecanoyl-lipoteichoic acid synthesis (n=24), linked, N-acetylglucosamine substituted | Isotetradecanoyllipoteichoic acid (n=24), linked, unsubstituted + 24 UDP-N-acetyl-alpha-D-glucosamine(2-) <=> 24 proton + Isotetradecanoyllipoteichoic acid (n=24), linked, N-acetyl-D-glucosamine + 24 UDP | cytosol | 2.7.8.- | ERR2221175.contigs.RAST.CDS.623 | -
isopentadecanoyl-lipoteichoic acid synthesis (n=24), linked, N-acetylglucosamine substituted | Isopentadecanoyllipoteichoic acid (n=24), linked, unsubstituted + 24 UDP-N-acetyl-alpha-D-glucosamine(2-) <=> 24 proton + Isopentadecanoyllipoteichoic acid (n=24), linked, N-acetyl-D-glucosamine + 24 UDP | cytosol | 2.7.8.- | ERR2221175.contigs.RAST.CDS.623 | -
isohexadecanoyl-lipoteichoic acid synthesis (n=24), linked, N-acetylglucosamine substituted | Isohexadecanoyllipoteichoic acid (n=24), linked, unsubstituted + 24 UDP-N-acetyl-alpha-D-glucosamine(2-) <=> 24 proton + Isohexadecanoyllipoteichoic acid (n=24), linked, N-acetyl-D-glucosamine + 24 UDP | cytosol | 2.7.8.- | ERR2221175.contigs.RAST.CDS.623 | -
isoheptadecanoyl-lipoteichoic acid synthesis (n=24), linked, N-acetylglucosamine substituted | Isoheptadecanoyllipoteichoic acid (n=24), linked, unsubstituted + 24 UDP-N-acetyl-alpha-D-glucosamine(2-) <=> 24 proton + Isoheptadecanoyllipoteichoic acid (n=24), linked, N-acetyl-D-glucosamine + 24 UDP | cytosol | 2.7.8.- | ERR2221175.contigs.RAST.CDS.623 | -
UDP-N-acetylenolpyruvoylglucosamine reductase | proton + Nicotinamide adenine dinucleotide phosphate - reduced + UDP-N-acetyl-3-O-(1-carboxyvinyl)-D-glucosamine => Nicotinamide adenine dinucleotide phosphate + UDP-N-acetylmuramate | cytosol | 1.1.1.158 | ERR2221175.contigs.RAST.CDS.1565 | -
UDP-N-acetylmuramoyl-L-alanine synthetase | L-alanine + ATP + UDP-N-acetylmuramate => ADP + proton + hydrogenphosphate + UDP-N-acetylmuramoyl-L-alanine | cytosol | 6.3.2.8 | ERR2221175.contigs.RAST.CDS.1715 | -
UDP-N-acetylmuramoyl-L-alanyl-D-glutamate synthetase | ATP + D-Glutamate + UDP-N-acetylmuramoyl-L-alanine => ADP + proton + hydrogenphosphate + UDP-N-acetylmuramoyl-L-alanyl-D-glutamate | cytosol | 6.3.2.9 | ERR2221175.contigs.RAST.CDS.226 | -
UDP-N-acetylmuramoyl-L-alanyl-D-glutamyl-meso-2,6-diaminopimelate synthetase | meso-2,6-Diaminoheptanedioate + ATP + UDP-N-acetylmuramoyl-L-alanyl-D-glutamate => ADP + proton + hydrogenphosphate + UDP-N-acetylmuramoyl-L-alanyl-D-gamma-glutamyl-meso-2,6-diaminopimelate | cytosol | 6.3.2.13 | - | -
UDP-N-acetylmuramoyl-L-alanyl-D-glutamyl-meso-2,6-diaminopimeloyl-D-alanyl-D-alanine synthetase | D-Alanyl-D-alanine + ATP + UDP-N-acetylmuramoyl-L-alanyl-D-gamma-glutamyl-meso-2,6-diaminopimelate => ADP + proton + hydrogenphosphate + UDP-N-acetylmuramoyl-L-alanyl-D-glutamyl-meso-2,6-diaminopimeloyl-D-alanyl-D-alanine | cytosol | 6.3.2.15 | - | -
Undecaprenyl diphosphate synthase | Farnesyl diphosphate + 8 Isopentenyl diphosphate => 8 Diphosphate + Undecaprenyl diphosphate | cytosol | 2.5.1.31 | ERR2221175.contigs.RAST.CDS.1599 | -
URFGTT | 2-Octaprenyl-6-methoxy-1,4-benzoquinone + S-Adenosyl-L-methionine => 2-Octaprenyl-3-methyl-6-methoxy-1,4-benzoquinone + S-Adenosyl-L-homocysteine + proton | cytosol | 2.1.1.- | - | -